Amino acid metabolism > degradation > branched-chain amino acid > valine > methylmalonate-semialdehyde dehydrogenase
Cardamine hirsuta, MapMan bin assignment (PLAZA 5.0)

Identifier: 4.2.7.6.2
Parent bin: Amino acid metabolism > degradation > branched-chain amino acid > valine

Genes assigned to this bin (1):
- CARHR105360
